One subsystem of AGORA2 Culturomica massiliensis DSM 103121, a genome-scale metabolic model of Culturomica massiliensis DSM 103121, version 2.01: 16 reactions and 15 genes.

1. L-aspartate oxidase, EC 1.4.3.16
   L-aspartate + Water + O2 -> Hydrogen peroxide + Ammonium + Oxaloacetate  (cytosol)
   Genes: BN8908_RS05840
   MetaNetX MNXR81763

2. L-aspartate oxidase, EC 1.4.3.16
   L-aspartate + Fumarate -> proton + Iminoaspartate + Succinate  (cytosol)

3. quinolinate synthase, EC 4.1.99.-
   Dihydroxyacetone phosphate + Iminoaspartate -> 2 Water + hydrogenphosphate + quinolinate(2-)  (cytosol)
   Genes: BN8908_RS05850
   MetaNetX MNXR84092

4. Nicotinate-Nucleotide Diphosphorylase (Carboxylating), EC 2.4.2.19
   2 proton + 5-Phospho-alpha-D-ribose 1-diphosphate + quinolinate(2-) -> Carbon dioxide + Nicotinate D-ribonucleotide + Diphosphate  (cytosol)
   Genes: BN8908_RS05845
   Rhea 12736; KEGG R03348; MetaNetX MNXR101980

5. Nicotinate-Nucleotide Adenylyltransferase, EC 2.7.7.1, 2.7.7.18
   ATP + proton + Nicotinate D-ribonucleotide -> Deamino-NAD+ + Diphosphate  (cytosol)
   Genes: BN8908_RS14945
   Rhea 22863; KEGG R03005; MetaNetX MNXR101978

6. NAD synthase (nh3), EC 6.3.1.5, 6.3.5.1
   ATP + Deamino-NAD+ + Ammonium -> AMP + proton + Nicotinamide adenine dinucleotide + Diphosphate  (cytosol)
   Genes: BN8908_RS11315
   Rhea 21191; KEGG R00189; MetaNetX MNXR101897

7. Nicotinate-nucleotide dimethylbenzimidazole phosphoribosyltransferase, EC 2.4.2.21
   5,6-Dimethylbenzimidazole + Nicotinate D-ribonucleotide -> N1-(5-Phospho-alpha-D-ribosyl)-5,6-dimethylbenzimidazole + proton + Nicotinate  (cytosol)
   Genes: BN8908_RS15525
   MetaNetX MNXR3837

8. nucleotide phosphatase, EC 2.4.2.1
   proton + Nicotinate + alpha-D-Ribose 1-phosphate <-> Nicotinate D-ribonucleoside + hydrogenphosphate  (cytosol)
   Genes: BN8908_RS16525 or BN8908_RS17855
   MetaNetX MNXR3856

9. Nicotinate D-Ribonucleotide Phosphohydrolase, EC 3.1.3.-, 3.1.3.5
   Water + Nicotinate D-ribonucleotide -> Nicotinate D-ribonucleoside + hydrogenphosphate  (cytosol)
   Genes: BN8908_RS08335 or BN8908_RS04515 or BN8908_RS17485
   Rhea 30938; KEGG R03346; MetaNetX MNXR102027

10. Nicotinamide-D-Ribonucleotide Amidohydrolase, EC 3.5.1.42
   Water + NMN <-> Ammonium + Nicotinate D-ribonucleotide  (cytosol)
   Genes: BN8908_RS03945
   MetaNetX MNXR83456

11. L-aspartate oxidase, EC 1.4.3.16
   L-aspartate + O2 -> Hydrogen peroxide + proton + Iminoaspartate  (cytosol)
   Genes: BN8908_RS05840
   MetaNetX MNXR81767

12. NAD Kinase, EC 2.7.1.23
   ATP + Nicotinamide adenine dinucleotide -> ADP + proton + Nicotinamide adenine dinucleotide phosphate  (cytosol)
   Genes: BN8908_RS11780
   Rhea 18632; KEGG R00104; MetaNetX MNXR101882

13. NAD kinase (dTTP), EC 2.7.1.23
   dTTP + Nicotinamide adenine dinucleotide -> dTDP + proton + Nicotinamide adenine dinucleotide phosphate  (cytosol)
   Genes: BN8908_RS11780
   MetaNetX MNXR94325

14. nicotinamide-nucleotide adenylyltransferase, EC 2.7.7.1, 2.7.7.18
   ATP + proton + NMN -> Nicotinamide adenine dinucleotide + Diphosphate  (cytosol)
   Genes: BN8908_RS14945
   Rhea 21363; KEGG R00137; MetaNetX MNXR95841

15. NADH peroxidase
   Hydrogen peroxide + proton + Nicotinamide adenine dinucleotide - reduced -> 2 Water + Nicotinamide adenine dinucleotide  (cytosol)
   Genes: BN8908_RS03055 or BN8908_RS03050

16. Purine-Nucleoside Phosphorylase, EC 2.4.2.-, 2.4.2.1
   hydrogenphosphate + N-Ribosylnicotinamide <-> proton + Nicotinamide + alpha-D-Ribose 1-phosphate  (cytosol)
   Genes: BN8908_RS17855 or BN8908_RS16525
   KEGG R02294; MetaNetX MNXR103048

Subsystem: NAD metabolism